Valine, leucine, and isoleucine metabolism in Shewanella amazonensis SB2B
Subsystem of EMBL GEMs Shewanella amazonensis SB2B, a genome-scale metabolic model of Shewanella amazonensis SB2B. It holds 20 reactions and 16 genes.
The model file names no subsystems; reactions are grouped by the subsystem or pathway that their identifiers have in BiGG, VMH, KEGG or MetaCyc, so a group may be only a fragment of its pathway.

1. 3-hydroxyisobutyryl-CoA hydrolase (3HBCOAHL), EC 3.1.2.4
   H2O + (S)-3-Hydroxyisobutyryl-CoA → CoA + H+ + 3-Hydroxy-2-methylpropanoate  (cytosol)

2. 3-hydroxyisobutyrate dehydrogenase (HIBDkt), EC 1.1.1.35
   NAD+ + 3-Hydroxy-2-methylpropanoate → H+ + NADH + (S)-Methylmalonate semialdehyde  (cytosol)
   Genes: WP_011759495.1

3. Acetolactate synthase (ACLS), EC 2.2.1.6
   H+ + 2 Pyruvate → (S)-2-Acetolactate + CO2  (cytosol)
   Genes: (WP_011760131.1 and WP_011760132.1) or (WP_011761387.1 and WP_011761388.1)

4. Ketol-acid reductoisomerase (2,3-dihydroxy-3-methylbutanoate) (KARA1), EC 1.1.1.86
   (R)-2,3-Dihydroxy-3-methylbutanoate + NADP+ ⇌ (S)-2-Acetolactate + H+ + NADPH  (cytosol)
   Genes: WP_011761389.1

5. Acyl CoA dehydrogenase  isobutyryl CoA (ACOADH2), EC 1.3.99.2
   O2 + 2 Isobutyryl-CoA → 2 H2O + 2 2-Methylprop-2-enoyl-CoA  (cytosol)

6. Dihydroxy-acid dehydratase (2,3-dihydroxy-3-methylbutanoate) (DHAD1), EC 4.2.1.9
   (R)-2,3-Dihydroxy-3-methylbutanoate → 3-Methyl-2-oxobutanoate + H2O  (cytosol)
   Genes: WP_011760334.1 or WP_011761386.1

7. 2-isopropylmalate synthase (IPPS), EC 2.3.3.13
   3-Methyl-2-oxobutanoate + Acetyl-CoA + H2O → 3-Carboxy-3-hydroxy-4-methylpentanoate + CoA + H+  (cytosol)
   Genes: WP_011758456.1

8. 2-isopropylmalate hydratase (IPPMIb), EC 4.2.1.33
   2-Isopropylmaleate + H2O ⇌ 3-Carboxy-3-hydroxy-4-methylpentanoate  (cytosol)
   Genes: WP_011758458.1 and WP_011758459.1

9. Valine dehydrogenase (VALDHr), EC 1.4.1.23, 1.4.1.9
   H2O + NAD+ + L-Valine ⇌ 3-Methyl-2-oxobutanoate + H+ + NADH + Ammonium  (cytosol)
   Genes: WP_011760180.1

10. Valine transaminase (VALTA), EC 2.6.1.6
   2-Oxoglutarate + L-Valine ⇌ 3-Methyl-2-oxobutanoate + L-Glutamate  (cytosol)
   Genes: WP_011761406.1

11. Isoleucine transaminase (ILETA), EC 2.6.1.42
   2-Oxoglutarate + L-Isoleucine ⇌ (S)-3-Methyl-2-oxopentanoate + L-Glutamate  (cytosol)
   Genes: WP_011761406.1

12. Leucine transaminase (LEUTA), EC 2.6.1.67
   2-Oxoglutarate + L-Leucine ⇌ 4-Methyl-2-oxopentanoate + L-Glutamate  (cytosol)
   Genes: WP_011761406.1

13. L leucine dehydrogenase (LLEUDr), EC 1.4.1.9
   H2O + L-Leucine + NAD+ ⇌ 4-Methyl-2-oxopentanoate + H+ + NADH + Ammonium  (cytosol)
   Genes: WP_011760180.1

14. 3-isopropylmalate dehydrogenase (IPMD), EC 1.1.1.85
   3-Carboxy-2-hydroxy-4-methylpentanoate + NAD+ → 3-Carboxy-4-methyl-2-oxopentanoate + H+ + NADH  (cytosol)
   Genes: WP_011758457.1

15. 2-Oxo-4-methyl-3-carboxypentanoate decarboxylation (OMCDC), EC 1.1.1.85
   3-Carboxy-4-methyl-2-oxopentanoate + H+ → 4-Methyl-2-oxopentanoate + CO2  (cytosol)
   Genes: WP_011758457.1 (can also be spontaneous)

16. 3-isopropylmalate dehydratase (IPPMIa), EC 4.2.1.33
   3-Carboxy-2-hydroxy-4-methylpentanoate ⇌ 2-Isopropylmaleate + H2O  (cytosol)
   Genes: WP_011758458.1 and WP_011758459.1

17. L-threonine deaminase (THRD_L), EC 4.3.1.19
   L-Threonine → 2-Oxobutanoate + Ammonium  (cytosol)
   Genes: WP_011761385.1 or WP_041410501.1

18. 2-aceto-2-hydroxybutanoate synthase (ACHBS), EC 2.2.1.6
   2-Oxobutanoate + H+ + Pyruvate → (S)-2-Aceto-2-hydroxybutanoate + CO2  (cytosol)
   Genes: (WP_011760131.1 and WP_011760132.1) or (WP_011761387.1 and WP_011761388.1)

19. Ketol-acid reductoisomerase (2-Acetolactate) (KARA2), EC 1.1.1.86
   (S)-2-Aceto-2-hydroxybutanoate + H+ + NADPH ⇌ (R)-2,3-Dihydroxy-3-methylpentanoate + NADP+  (cytosol)
   Genes: WP_011761389.1

20. Dihydroxy-acid dehydratase (2,3-dihydroxy-3-methylpentanoate) (DHAD2), EC 4.2.1.9
   (R)-2,3-Dihydroxy-3-methylpentanoate → (S)-3-Methyl-2-oxopentanoate + H2O  (cytosol)
   Genes: WP_011760334.1 or WP_011761386.1